superpathay of heme b biosynthesis from glutamate

Organism: Solanum pennellii
Source: SpennelliiCyc enzyme list, placed on PMN pathways by enzyme name (computationally predicted pathway/genome database)

Identifier: PWY-5918
Pathway class: Heme b Biosynthesis
Sub-pathways: heme b biosynthesis I (aerobic); tetrapyrrole biosynthesis I (from glutamate)
Linked pathways: L-glutamate -> L-glutamate Biosynthesis
Evidence in the reference record: computational

Summary (from the reference record of this pathway):
Heme (protoheme, heme b) is an iron-containing prosthetic group found in many essential proteins including cytochromes and heme-containing globins. In addition to its role in oxidative metabolism, heme also functions as a regulatory molecule in transcription, translation, protein targeting, protein stability, and cellular differentiation. Heme is a porphyrin member of the cyclic tetrapyrroles. Even though it is biosynthesized as protoheme, different derivatives of protoheme can be formed that differ in modifications to the porphyrin ring, including how it is bound to the protein, such as heme o, heme a, heme c, and heme d. The protoheme biosynthetic pathway shown here is found in some bacteria (including Escherichia coli), archaea, and plants. In these organisms the tetrapyrrole biosynthesis pathway starts with glutamate (see above and tetrapyrrole biosynthesis I (from glutamate)). In many other organisms, including animals, fungi, apicomplexan protozoa (such as the malaria parasite Plasmodium falciparum [PMID 15144063]), and members of the α-proteobacteria, the tetrapyrrole biosynthesis pathway starts with glycine and succinyl-CoA. Both the glycine and glutamate pathways are present in the chloroplast-containing Euglena gracilis (reviewed in [PMID 13680202, 15576047, 12051904, 16093570]).

Reaction steps:
[tetrapyrrole biosynthesis I (from glutamate)]
1. a tRNAglu + L-glutamate + ATP => an L-glutamyl-[tRNAGlu] + diphosphate + AMP (EC 6.1.1.17; GLURS-RXN)
   no enzyme is linked to this step in the database
2. an L-glutamyl-[tRNAGlu] + NADPH + H+ => (S)-4-amino-5-oxopentanoate + NADP+ + a tRNAglu (EC 1.2.1.70; GLUTRNAREDUCT-RXN)
   enzyme: glutamyl-tRNA reductase, encoded by Sopen01g048760, Sopen04g030630, Sopen01g035680
3. (S)-4-amino-5-oxopentanoate => 5-aminolevulinate (EC 5.4.3.8; GSAAMINOTRANS-RXN)
   enzyme: glutamate-1-semialdehyde aminotransferase, encoded by Sopen04g004330
4. 2 5-aminolevulinate => H+ + 2 H2O + porphobilinogen (EC 4.2.1.24; PORPHOBILSYNTH-RXN)
   enzyme: porphobilinogen synthase, encoded by Sopen08g022680
5. 4 porphobilinogen + H2O => preuroporphyrinogen + 4 ammonium (EC 2.5.1.61; OHMETHYLBILANESYN-RXN)
   enzyme: hydroxymethylbilane synthase, encoded by Sopen07g034650
6. preuroporphyrinogen => uroporphyrinogen-III + H2O (EC 4.2.1.75; UROGENIIISYN-RXN)
   enzyme: uroporphyrinogen-III synthase, encoded by Sopen04g032930
[heme b biosynthesis I (aerobic)]
7. uroporphyrinogen-III + 4 H+ => coproporphyrinogen III + 4 CO2 (EC 4.1.1.37; UROGENDECARBOX-RXN)
   enzyme: uroporphyrinogen decarboxylase, encoded by Sopen10g003130, Sopen06g014940
8. coproporphyrinogen III + dioxygen + 2 H+ => protoporphyrinogen IX + 2 CO2 + 2 H2O (EC 1.3.3.3; RXN0-1461)
   enzyme: coproporphyrinogen III oxidase, encoded by Sopen10g001130
9. protoporphyrinogen IX + 3 dioxygen => protoporphyrin IX + 3 hydrogen peroxide (EC 1.3.3.4; PROTOPORGENOXI-RXN)
   enzyme: protoporphyrinogen oxidase, encoded by Sopen03g001080, Sopen01g030600
10. protoporphyrin IX + Fe2+ => protoheme + 2 H+ (EC 4.98.1.1; PROTOHEMEFERROCHELAT-RXN; location: periplasm (sensu Gram-negative Bacteria), cytosol)
   enzyme: ferrochelatase, encoded by Sopen08g019090, Sopen08g019340, Sopen05g015850

Genes (15): Sopen01g048760, Sopen04g030630, Sopen01g035680, Sopen04g004330, Sopen08g022680, Sopen07g034650, Sopen04g032930, Sopen10g003130, Sopen06g014940, Sopen10g001130, Sopen03g001080, Sopen01g030600, Sopen08g019090, Sopen08g019340, Sopen05g015850
